Spermidine biosynthesis in Chitinophaga ginsengisoli

Class: Amine and polyamine biosynthesis. Proteins placed by automatic annotation (unreviewed entries).

Sub-pathway: spermidine from putrescine
Step 1 of 1: spermidine synthase (EC 2.5.1.16). Genes: speE (CLV42_110109, A0A2P8FZ11)
  S-adenosyl 3-(methylsulfanyl)propylamine + putrescine = S-methyl-5'-thioadenosine + spermidine + H(+) [RHEA:12721]
